Teichoic acid biosynthesis - Collinsella sp. zg1085
KEGG pathway coll00552
Organism: Collinsella sp. zg1085 (Prokaryotes > Bacteria > Actinomycetota > Collinsella)
Derived from the reference map by orthology, which does not show that the pathway is active here.
Class: Metabolism > Glycan biosynthesis and metabolism

Reactions
* di-trans,poly-cis-Undecaprenyl diphosphate => di-trans,poly-cis-Undecaprenyl phosphate. di-trans,poly-cis-Undecaprenyl diphosphate + H2O <=> di-trans,poly-cis-Undecaprenyl phosphate + Orthophosphate (R05627, EC 3.6.1.27). Catalysed by undecaprenyl-diphosphatase: KPC83_06080.
* D-Alanine + (DAG)1 (Glc)2 (GlcNAc)1 (Gro)2 (*)1 (P)2 => (Ala)1 (DAG)1 (Glc)2 (GlcNAc)1 (Gro)2 (*)1 (P)2. ATP + D-Alanine + G13185 <=> AMP + Diphosphate + G13186 (R12812, EC 6.1.1.13). Catalysed by D-alanine--poly(phosphoribitol) ligase subunit 1: dltA (KPC83_01770); membrane protein involved in D-alanine export: dltB (KPC83_01775); D-alanine transfer protein: dltD (KPC83_01790); D-alanine--poly(phosphoribitol) ligase subunit 2: dltC (KPC83_01780).
* D-Alanine + (DAG)1 (Gal)2 (Glc)1 (Gro)2 (*)1 (P)2 => (Ala)1 (DAG)1 (Gal)2 (Glc)1 (Gro)2 (*)1 (P)2. ATP + D-Alanine + G13192 <=> AMP + Diphosphate + G13193 (R12904, EC 6.1.1.13). Catalysed by D-alanine--poly(phosphoribitol) ligase subunit 1: dltA; membrane protein involved in D-alanine export: dltB; D-alanine transfer protein: dltD; D-alanine--poly(phosphoribitol) ligase subunit 2: dltC.
* UDP-N-acetyl-D-glucosamine + di-trans,poly-cis-Undecaprenyl phosphate => N-Acetyl-alpha-D-glucosaminyl-diphospho-ditrans,octacis-undecaprenol. UDP-N-acetyl-D-glucosamine + di-trans,poly-cis-Undecaprenyl phosphate <=> N-Acetyl-alpha-D-glucosaminyl-diphospho-ditrans,octacis-undecaprenol + UMP (R12859, EC 2.7.8.33). Catalysed by UDP-GlcNAc:undecaprenyl-phosphate/decaprenyl-phosphate GlcNAc-1-phosphate transferase: KPC83_02250.
* D-Alanine + alpha-Glycosylated WTA => (Ala)1 (Glc)1 (GlcNAc)1 (Gro)2 (ManNAc)1 (*)1 (P)2 (PP-Und)1. ATP + D-Alanine + alpha-Glycosylated WTA <=> AMP + Diphosphate + G13180 (R12863, EC 6.1.1.13). Catalysed by D-alanine--poly(phosphoribitol) ligase subunit 1: dltA; membrane protein involved in D-alanine export: dltB; D-alanine transfer protein: dltD; D-alanine--poly(phosphoribitol) ligase subunit 2: dltC.
* D-Alanine + beta-Glycosylated WTA => (Ala)1 (Glc)1 (GlcNAc)1 (Gro)1 (ManNAc)1 (Rib-ol)2 (*)1 (P)3 (PP-Und)1. ATP + D-Alanine + beta-Glycosylated WTA <=> AMP + Diphosphate + G13171 (R12867, EC 6.1.1.13). Catalysed by D-alanine--poly(phosphoribitol) ligase subunit 1: dltA; membrane protein involved in D-alanine export: dltB; D-alanine transfer protein: dltD; D-alanine--poly(phosphoribitol) ligase subunit 2: dltC.
* D-Alanine + alpha-O-GlcNAcylated WTA => (Ala)1 (GlcNAc)2 (Gro)2 (ManNAc)1 (Rib-ol)1 (*)1 (P)3 (PP-Und)1. ATP + D-Alanine + alpha-O-GlcNAcylated WTA <=> AMP + Diphosphate + G13175 (R12871, EC 6.1.1.13). Catalysed by D-alanine--poly(phosphoribitol) ligase subunit 1: dltA; membrane protein involved in D-alanine export: dltB; D-alanine transfer protein: dltD; D-alanine--poly(phosphoribitol) ligase subunit 2: dltC.
* D-Alanine + beta-O-GlcNAcylated WTA => (Ala)1 (GlcNAc)2 (Gro)2 (ManNAc)1 (Rib-ol)1 (*)1 (P)3 (PP-Und)1. ATP + D-Alanine + beta-O-GlcNAcylated WTA <=> AMP + Diphosphate + G13177 (R12873, EC 6.1.1.13). Catalysed by D-alanine--poly(phosphoribitol) ligase subunit 1: dltA; membrane protein involved in D-alanine export: dltB; D-alanine transfer protein: dltD; D-alanine--poly(phosphoribitol) ligase subunit 2: dltC.
* D-Alanine + (GlcNAc)2 (Gro)2 (ManNAc)1 (Rib-ol)1 (*)1 (P)3 (PP-Und)1 => (Ala)1 (GlcNAc)2 (Gro)2 (ManNAc)1 (Rib-ol)1 (*)1 (P)3 (PP-Und)1. ATP + D-Alanine + G13178 <=> AMP + Diphosphate + G13179 (R12875, EC 6.1.1.13). Catalysed by D-alanine--poly(phosphoribitol) ligase subunit 1: dltA; membrane protein involved in D-alanine export: dltB; D-alanine transfer protein: dltD; D-alanine--poly(phosphoribitol) ligase subunit 2: dltC.
* UDP-D-glucose + 1,2-Diacyl-sn-glycerol => beta-Glc-DAG. UDP-D-glucose + 1,2-Diacyl-sn-glycerol <=> UDP + beta-Glc-DAG (R12898, EC 2.4.1.315). Catalysed by processive 1,2-diacylglycerol beta-glucosyltransferase: KPC83_03885.
* UDP-D-glucose + beta-Glc-DAG => Glc2-DAG. UDP-D-glucose + beta-Glc-DAG <=> UDP + Glc2-DAG (R12899, EC 2.4.1.315). Catalysed by processive 1,2-diacylglycerol beta-glucosyltransferase: KPC83_03885.

Other genes on the map
* KPC83_00765: LCP family protein [K01005; EC 2.7.8.-]
